Pathway: Dioxin degradation - Pseudomonas mosselii
KEGG pathway pmol00621
Organism: Pseudomonas mosselii (Prokaryotes > Bacteria > other Gammaproteobacteria > Pseudomonas)
Derived from the reference map by orthology, which does not show that the pathway is active here.
Only part of this genome's gene assignments is listed here.
Class: Metabolism > Xenobiotics biodegradation and metabolism

[Reactions]
  2-Hydroxymuconate <=> gamma-Oxalocrotonate (R03966, EC 5.3.2.6). Catalysed by 4-oxalocrotonate tautomerase: CLJ08_00940.
